Isopentenyl diphosphate biosynthesis via DXP pathway in Richelia intracellularis HH01

Class: Isoprenoid biosynthesis. Proteins placed by automatic annotation (unreviewed entries).

Sub-pathway: isopentenyl diphosphate from 1-deoxy-D-xylulose 5-phosphate
Step 1 of 6: 1-deoxy-D-xylulose-5-phosphate reductoisomerase (EC 1.1.1.267). Genes: dxr (RINTHH_15180, M1X0T7)
  2-C-methyl-D-erythritol 4-phosphate + NADP(+) = 1-deoxy-D-xylulose 5-phosphate + NADPH + H(+) [RHEA:13717]
Step 2 of 6: 2-C-methyl-D-erythritol 4-phosphate cytidylyltransferase (EC 2.7.7.60). Genes: ispD (RINTHH_12530, M1X0A7)
  2-C-methyl-D-erythritol 4-phosphate + CTP + H(+) = 4-CDP-2-C-methyl-D-erythritol + diphosphate [RHEA:13429]
Step 3 of 6: 4-(cytidine 5'-diphospho)-2-C-methyl-D-erythritol kinase (EC 2.7.1.148). Genes: ispE (RINTHH_9320, M1WYW0)
  4-CDP-2-C-methyl-D-erythritol + ATP = 4-CDP-2-C-methyl-D-erythritol 2-phosphate + ADP + H(+) [RHEA:18437]
Step 4 of 6: 2-C-methyl-D-erythritol 2,4-cyclodiphosphate synthase (EC 4.6.1.12). Genes: ispF (RINTHH_13090, M1WSH5)
  4-CDP-2-C-methyl-D-erythritol 2-phosphate = 2-C-methyl-D-erythritol 2,4-cyclic diphosphate + CMP [RHEA:23864]
Step 5 of 6: (E)-4-hydroxy-3-methylbut-2-enyl-diphosphate synthase (ferredoxin) (EC 1.17.7.1). Genes: ispG (RINTHH_20720, M1X0E8)
  (2E)-4-hydroxy-3-methylbut-2-enyl diphosphate + 2 oxidized [2Fe-2S]-[ferredoxin] + H2O = 2-C-methyl-D-erythritol 2,4-cyclic diphosphate + 2 reduced [2Fe-2S]-[ferredoxin] + H(+) [RHEA:26119]
Step 6 of 6: 4-hydroxy-3-methylbut-2-enyl diphosphate reductase (EC 1.17.7.4). Genes: ispH (RINTHH_13250, M1X2V4)
  isopentenyl diphosphate + 2 oxidized [2Fe-2S]-[ferredoxin] + H2O = (2E)-4-hydroxy-3-methylbut-2-enyl diphosphate + 2 reduced [2Fe-2S]-[ferredoxin] + 2 H(+) [RHEA:24488]
  dimethylallyl diphosphate + 2 oxidized [2Fe-2S]-[ferredoxin] + H2O = (2E)-4-hydroxy-3-methylbut-2-enyl diphosphate + 2 reduced [2Fe-2S]-[ferredoxin] + 2 H(+) [RHEA:24825]
